# Protein homeostasis > ubiquitin-proteasome system > ubiquitin-fold protein deconjugation > UFM deconjugation > UFM1-specific protease

Organism: Punica granatum
Source: MapMan bin assignment (PLAZA 5.0)

Genes assigned to this bin (1):
- PGR083G2177

Identifier: 19.2.3.4.1
Parent bin: Protein homeostasis > ubiquitin-proteasome system > ubiquitin-fold protein deconjugation > UFM deconjugation
